Organism: Listeria monocytogenes 10403S
Source: 10403s_RastCyc 1.0.2.1
This pathway was predicted computationally in this organism.

Reactions in order:
1. demethylmenaquinol-8 + S-adenosyl-L-methionine => menaquinol-8 + H+ + S-adenosyl-L-homocysteine (EC 2.1.1.163)
   enzyme: 2-heptaprenyl-1,4-naphthoquinone methyltransferase (EC 2.1.1.-), encoded by LMRG_00320

Genes (1): LMRG_00320

This is the pathway menaquinol-8 biosynthesis

Identifier: MENAQUINONESYN-PWY
Synonyms: vitamin K2 biosynthesis I; menaquinone-8 biosynthesis
Pathway class: Menaquinol Biosynthesis
Evidence: computational
